Organism: Rhodococcus xishaensis. Proteins placed by automatic annotation (unreviewed entries).

Member: glucose-1-phosphate adenylyltransferase (EC 2.7.7.27). Genes: glgC (EGT50_08575, A0A3S3CPU1)
  alpha-D-glucose 1-phosphate + ATP + H(+) = ADP-alpha-D-glucose + diphosphate [RHEA:12120]
Other members. Genes: glgB (EGT50_04535, A0A438AYK1)

Pathway: glycogen biosynthesis (glycan biosynthesis) in Rhodococcus xishaensis.
